Phosphatidylinositol phosphate biosynthesis in Nocardioides cavernae

Class: Phospholipid metabolism. Proteins placed by automatic annotation (unreviewed entries).

Member. Genes: F4692_003562 (A0A7Y9KTA4)
  1,2-di-(9Z-octadecenoyl)-sn-glycero-3-cytidine-5'-diphosphate + 1D-myo-inositol 3-phosphate = 1,2-di-(9Z-octadecenoyl)-sn-glycero-3-phospho-(1D-myo-inositol-3-phosphate) + CMP + H(+) [RHEA:61216]
  a CDP-1,2-diacyl-sn-glycerol + 1D-myo-inositol 3-phosphate = a 1,2-diacyl-sn-glycero-3-phospho-(1D-myo-inositol-3-phosphate) + CMP + H(+) [RHEA:60504]
